Organism: Musa balbisiana. Proteins placed by automatic annotation (unreviewed entries).

Sub-pathway: GMP from XMP (L-Gln route)
Step 1 of 1: GMP synthase (glutamine-hydrolyzing) (EC 6.3.5.2). Genes: C4D60_Mb03t14060 (A0A4S8JAX4)
  XMP + L-glutamine + ATP + H2O = GMP + L-glutamate + AMP + diphosphate + 2 H(+) [RHEA:11680]

Pathway: GMP biosynthesis (purine metabolism) in Musa balbisiana.
